RNA biosynthesis > RNA polymerase II-dependent transcription > RNA polymerase-II phosphorylation/dephosphorylation > CTDK-I protein kinase complex > T-class cyclin regulatory component
Sorghum bicolor, MapMan bin assignment (PLAZA 5.0)

Identifier: 15.3.2.1.2
Parent bin: RNA biosynthesis > RNA polymerase II-dependent transcription > RNA polymerase-II phosphorylation/dephosphorylation > CTDK-I protein kinase complex

Genes assigned to this bin (4):
LOC8064072, LOC8070784, LOC8071073, LOC8082147
